# Chromatin organisation > DNA methylation

Organism: Oryza sativa ssp. japonica
Source: MapMan bin assignment (PLAZA 5.0)

Chromatin organisation > DNA methylation > RNA-directed DNA methylation (RdDM) pathway (38):
- OsSET32
- LOC4350865 (histone-lysine N-methyltransferase, H3 lysine-9 specific SUVH3)
- LOC4351724 (protein SUPPRESSOR OF GENE SILENCING 3 homolog)
- LOC4336991 (protein argonaute 2-like)
- LOC4339168 (histone-lysine N-methyltransferase, H3 lysine-9 specific SUVH1)
- LOC4343066 (protein CHROMATIN REMODELING 35)
- LOC4351726 (protein SUPPRESSOR OF GENE SILENCING 3 homolog)
- LOC4327359 (histone-lysine N-methyltransferase, H3 lysine-9 specific SUVH1)
- LOC4324436 (protein argonaute 15)
- LOC4329065 (factor of DNA methylation 1)
- LOC4325982 (protein INVOLVED IN DE NOVO 2)
- LOC4351292 (RNA-directed DNA methylation 4)
- LOC107277180 (protein CHROMATIN REMODELING 35)
- LOC4329338 (protein MICRORCHIDIA 7)
- LOC4341550 (uncharacterized LOC4341550)
- LOC4338262 (ribonuclease 3-like protein 2)
- LOC4324864 (endoribonuclease Dicer homolog 3a-like)
- LOC4335025 (protein argonaute 4B-like)
- LOC4340671 (protein CHROMATIN REMODELING 35)
- LOC4337838 (factor of DNA methylation 1)
- LOC4349576 (RNA-directed DNA methylation 4)
- LOC4343074 (histone-lysine N-methyltransferase family member SUVH2)
- LOC9270056 (protein MICRORCHIDIA 6)
- LOC107277010 (histone-lysine N-methyltransferase, H3 lysine-9 specific SUVH1)
- LOC4341060 (protein SAWADEE HOMEODOMAIN HOMOLOG 2)
- LOC4341065 (protein SAWADEE HOMEODOMAIN HOMOLOG 2)
- LOC4326595 (protein INVOLVED IN DE NOVO 2)
- LOC4324438 (protein argonaute 4A-like)
- LOC4344376 (SNF2 domain-containing protein CLASSY 1)
- LOC4348210 (protein MICRORCHIDIA 1)
- LOC9267584 (protein CHROMATIN REMODELING 35)
- LOC4331357 (DNA (cytosine-5)-methyltransferase DRM2-like)
- LOC4348944 (endoribonuclease Dicer homolog 3b)
- LOC4327777 (protein DEFECTIVE IN MERISTEM SILENCING 3)
- LOC107277287 (histone-lysine N-methyltransferase, H3 lysine-9 specific SUVH1)
- LOC9268965 (protein MICRORCHIDIA 6)
- LOC4346807 (protein SAWADEE HOMEODOMAIN HOMOLOG 1)
- LOC4325209 (factor of DNA methylation 1)

Chromatin organisation > DNA methylation > RNA-independent DNA methylation (16):
LOC9266770, LOC4333943, LOC4347183, LOC4334435, LOC4342575, LOC4345959, LOC4342857, LOC4327732, LOC4330267, LOC4347572, LOC4337533, LOC4346396, LOC4347954, LOC4332128, LOC4338140, LOC4337492

Chromatin organisation > DNA methylation > ROS1-mediated DNA demethylation (7):
Os04g0625350 LOC107275971 LOC4329407 LOC4328463 LOC4338940 LOC9271145 LOC4324212

Chromatin organisation > DNA methylation > cytosine methylation reader activities (4):
- LOC112939372 (methyl-CpG-binding domain-containing protein 2-like)
- LOC4338748 (methyl-CpG-binding domain-containing protein 4)
- LOC4347452 (methyl-CpG-binding domain-containing protein 2)
- LOC4338749 (methyl-CpG-binding domain-containing protein 4)

Identifier: 12.5
Parent bin: Chromatin organisation
Child terms with annotated genes: Chromatin organisation > DNA methylation > RNA-directed DNA methylation (RdDM) pathway (38); Chromatin organisation > DNA methylation > RNA-independent DNA methylation (16); Chromatin organisation > DNA methylation > ROS1-mediated DNA demethylation (7); Chromatin organisation > DNA methylation > cytosine methylation reader activities (4)
